Organism: Arabidopsis thaliana
Source: MapMan bin assignment (Mercator4 X4, Ensembl Plants 39)

Exoribonuclease (1):
XRN2

Decapping nuclease (1):
AT4G17620

Helicase (1):
AT1G16800

R-loop removal (3):
AT1G24090, AT3G01410, AT5G51080

MapMan bin: RNA biosynthesis > RNA polymerase II-dependent transcription > transcription termination
Identifier: 15.3.8
Parent bin: RNA biosynthesis > RNA polymerase II-dependent transcription
Child terms with annotated genes: RNA biosynthesis > RNA polymerase II-dependent transcription > transcription termination > exoribonuclease (RAT1/XRN2) (1); RNA biosynthesis > RNA polymerase II-dependent transcription > transcription termination > decapping nuclease (RAI1) (1); RNA biosynthesis > RNA polymerase II-dependent transcription > transcription termination > helicase (SEN1) (1); RNA biosynthesis > RNA polymerase II-dependent transcription > transcription termination > R-loop removal (3)
